Organism: Bizionia saleffrena. Proteins placed by automatic annotation (unreviewed entries).

Sub-pathway: 2-hydroxy-3-oxobutyl phosphate from D-ribulose 5-phosphate
Step 1 of 1: 3,4-dihydroxy-2-butanone-4-phosphate synthase (EC 4.1.99.12). Genes: ribB (ES676_07430, A0A8H2LCX5), ribB (ES676_09800, A0A8H2LL94)
  D-ribulose 5-phosphate = (2S)-2-hydroxy-3-oxobutyl phosphate + formate + H(+) [RHEA:18457]

Sub-pathway: 5-amino-6-(D-ribitylamino)uracil from GTP
Step 2 of 4: diaminohydroxyphosphoribosylaminopyrimidine deaminase (EC 3.5.4.26); 5-amino-6-(5-phosphoribosylamino)uracil reductase (EC 1.1.1.193). Genes: ribD (ES676_03575, A0A8H2QMF1)
  2,5-diamino-6-hydroxy-4-(5-phosphoribosylamino)-pyrimidine + H2O + H(+) = 5-amino-6-(5-phospho-D-ribosylamino)uracil + NH4(+) [RHEA:21868]
  5-amino-6-(5-phospho-D-ribitylamino)uracil + NADP(+) = 5-amino-6-(5-phospho-D-ribosylamino)uracil + NADPH + H(+) [RHEA:17845]

Sub-pathway: riboflavin from 2-hydroxy-3-oxobutyl phosphate and 5-amino-6-(D-ribitylamino)uracil
Step 1 of 2: 6,7-dimethyl-8-ribityllumazine synthase (EC 2.5.1.78). Genes: ribH (ES676_13290, A0A8H2QIF6)
  (2S)-2-hydroxy-3-oxobutyl phosphate + 5-amino-6-(D-ribitylamino)uracil = 6,7-dimethyl-8-(1-D-ribityl)lumazine + phosphate + 2 H2O + H(+) [RHEA:26152]

Pathway: riboflavin biosynthesis (cofactor biosynthesis) in Bizionia saleffrena.
